Organism: Danio rerio

Inferred computationally, by protein orthology, from the curated human pathway; names of forms and residue numbers follow that pathway's proteins.

Steps, following the curated links (steps without a link are placed after those that make their inputs):

Step 1: Formation of Cyclin A:Cdk2 complexes
CCNA + CDK2 => CCNA:CDK2
Compartment: cytosol
Where:
  CCNA = any of CCNA1, CCNA2
  CCNA:CDK2 = complex of CCNA, CDK2
Evidence (PubMed): 1312467
Next: step 2

Step 2: Translocation of Cyclin A:Cdk2 complexes to the nucleus
CCNA:CDK2 [cytosol] => CCNA:CDK2 [nucleoplasm]
Evidence (PubMed): 11907280
Next: step 6, step 3

Step 3: Phosphorylation of Cyclin A:Cdk2 at Tyr 15
CCNA:CDK2 + ATP => CCNA:p-Y15-CDK2 + ADP
Compartment: nucleoplasm
Enzyme or catalyst: WEE1, protein tyrosine kinase activity (EC 2.7.10.2)
Positive regulators: cables1
Where:
  CCNA:p-Y15-CDK2 = complex of p-Y15-CDK2 (cdk2), CCNA
  p-Y15-CDK2 (cdk2): with O4'-phospho-L-tyrosine at 15
Evidence (PubMed): 11585773, 1396589
Next: step 4

Step 4: Cdc25A mediated dephosphorylation of Cyclin A:phospho-Cdk2
H2O + CCNA:p-Y15-CDK2 => CCNA:CDK2 + Pi
Compartment: nucleoplasm
Enzyme or catalyst: cdc25b(1-524), phosphoprotein phosphatase activity (EC 3.1.3.55)
Evidence (PubMed): 10454565

Step 5: Translocation of p27 to the nucleoplasm
cdkn1ba [cytosol] => cdkn1ba [nucleoplasm]
Evidence (PubMed): 9632134
Next: step 6
Leads on, in another pathway, to: Inactivation of Cyclin E:Cdk2 complexes by p27/p21

Step 6: Inactivation of Cyclin A:Cdk2 complexes by p27/p21
CCNA:CDK2 + cdkn1ba => Cyclin A:Cdk2:p21/p27 complex
Compartment: nucleoplasm
Enzyme or catalyst: cdkn1ba, cyclin-dependent protein serine/threonine kinase inhibitor activity
Where:
  Cyclin A:Cdk2:p21/p27 complex = complex of CCNA:CDK2, cdkn1ba
Evidence (PubMed): 10323868, 8242751, 7624798
Next: step 7
Leads on, in another pathway, to: CDKN1A (p21) prevents association of Cyclin A:Cdk2 with Cdh1; Cyclin E/A:Cdk2-mediated phosphorylation of p27/p21

Step 7: Cyclin A:Cdk2 mediated phosphorylation of p27/p21
Cyclin A:Cdk2:p21/p27 complex + ATP => Cyclin A:Cdk2:phospho-p27/p21 complex + ADP
Compartment: nucleoplasm
Enzyme or catalyst: Cyclin A:Cdk2:p21/p27 complex, cyclin-dependent protein serine/threonine kinase activity (EC 2.7.11.22)
Where:
  Cyclin A:Cdk2:phospho-p27/p21 complex = complex of CCNA:CDK2, phospho-cdkn1ba {O-phospho-L-threonine at 187}
Evidence (PubMed): 10323868, 11231585

Step 8: AKT phosphorylates p21Cip1 and p27Kip1
cdkn1ba + ATP => ADP + phospho-cdkn1ba {O-phospho-L-threonine at 157}
Compartment: cytosol
Enzyme or catalyst: Active AKT, protein serine/threonine kinase activity (active unit: Active AKT) (EC 2.7.11.-)
Where:
  Active AKT = any of p-T308,S473-AKT1 (akt3b), p-T309,S474-AKT2 (akt2), p-T305,S472-AKT3 (akt3b)
  p-T308,S473-AKT1 (akt3b): with O-phospho-L-threonine at 308, O-phospho-L-serine at 473
  p-T309,S474-AKT2 (akt2): with O-phospho-L-threonine at 309, O-phospho-L-serine at 474
  p-T305,S472-AKT3 (akt3b): with O-phospho-L-threonine at 305, O-phospho-L-serine at 472
Evidence (PubMed): 11231573, 12244303

Step 9: Phosphorylation of proteins involved in the G1/S transition by Cyclin A:Cdk2
FZR1,p-S795-RB1 + ATP => p-FZR1,p-RB1 + ADP
Compartment: nucleoplasm
Enzyme or catalyst: CCNA:p-T160-CDK2, cyclin-dependent protein serine/threonine kinase activity (EC 2.7.11.22)
Where:
  FZR1,p-S795-RB1 = any of fzr1a, phospho-rb1 {O-phospho-L-serine at 795}
  p-FZR1,p-RB1 = any of phospho-fzr1a {phosphorylated residue}, phospho-rb1 {O-phospho-L-serine at 795, O-phospho-L-serine at 230, O-phospho-L-serine at 249, O-phospho-L-threonine at 252, O-phospho-L-serine at 608, O-phospho-L-serine at 612, O-phospho-L-serine at 780, O-phospho-L-serine at 788, O-phospho-L-serine at 807, O-phospho-L-serine at 811, O-phospho-L-threonine at 356, O-phospho-L-threonine at 373, O-phospho-L-threonine at 821, O-phospho-L-threonine at 826}
  CCNA:p-T160-CDK2 = complex of p-T160-CDK2 (cdk2), CCNA
  p-T160-CDK2 (cdk2): with O-phospho-L-threonine at 160
Evidence (PubMed): 10323868, 12730199, 10375532, 16582612

Genes (sub-pathways included) (53): A0A0N4SUD2, A8E7N8, adrm1, akt2, akt3b, cables1, ccna1, ccna2, ccnd1, ccne1, ccne2, cdc25b, cdk2, cdk4, cdkn1ba, cks1b, cul1a, fzr1a, psma1, psma2a, psma2b, psma3, psma4, psma5, psma6a, psmb1, psmb13a, psmb2, psmb3, psmb5, psmb6, psmc1a, psmc2, psmc3, psmc4, psmc5, psmc6, psmd1, psmd11b, psmd12, psmd13, psmd14, psmd3, psmd6, psmd7, psmd8, ptk6b, rb1, rps27a, skp1, uba52, ubc, wee1

These steps make up the pathway: Cyclin A:Cdk2-associated events at S phase entry
Reactome R-DRE-69656; GO: positive regulation of DNA replication (GO:0045740)

Part of: S Phase
Child pathways:
- SCF(Skp2)-mediated degradation of p27/p21

Evidence (PubMed): 10454565, 7629134, 11907280, 11231585, 1396589, 15014502